A KEGG organism pathway
Organism: Acetobacter senegalensis (Prokaryotes > Bacteria > Alphaproteobacteria > Acetobacter)
Derived from the reference map by orthology, which does not show that the pathway is active here.

Reaction sequence 1:
1) Phosphatidylethanolamine => Phosphatidyl-N-methylethanolamine. S-Adenosyl-L-methionine + Phosphatidylethanolamine <=> S-Adenosyl-L-homocysteine + Phosphatidyl-N-methylethanolamine (R02056, EC 2.1.1.17). Catalysed by phosphatidylethanolamine/phosphatidyl-N-methylethanolamine N-methyltransferase: pmtA (ASN_3042).
2) Phosphatidyl-N-methylethanolamine => Phosphatidyl-N-dimethylethanolamine. S-Adenosyl-L-methionine + Phosphatidyl-N-methylethanolamine <=> S-Adenosyl-L-homocysteine + Phosphatidyl-N-dimethylethanolamine (R03424, EC 2.1.1.71). Catalysed by phosphatidylethanolamine/phosphatidyl-N-methylethanolamine N-methyltransferase: pmtA.
3) Phosphatidyl-N-dimethylethanolamine => Phosphatidylcholine. S-Adenosyl-L-methionine + Phosphatidyl-N-dimethylethanolamine <=> S-Adenosyl-L-homocysteine + Phosphatidylcholine (R01320, EC 2.1.1.71). Catalysed by phosphatidylethanolamine/phosphatidyl-N-methylethanolamine N-methyltransferase: pmtA.

Reaction sequence 2:
1) Phosphatidate => CDP-diacylglycerol. CTP + Phosphatidate <=> Diphosphate + CDP-diacylglycerol (R01799, EC 2.7.7.41). Catalysed by phosphatidate cytidylyltransferase: cdsA (ASN_2858).
2) CDP-diacylglycerol => Phosphatidylserine. CDP-diacylglycerol + L-Serine <=> CMP + Phosphatidylserine (R01800, EC 2.7.8.8). Catalysed by CDP-diacylglycerol---serine O-phosphatidyltransferase: pssA (ASN_363).
3) Phosphatidylserine => Phosphatidylethanolamine. Phosphatidylserine <=> Phosphatidylethanolamine + CO2 (R02055, EC 4.1.1.65). Catalysed by phosphatidylserine decarboxylase: psd (ASN_362).

Further reactions:
  Phosphatidylcholine => Choline phosphate + 1,2-Diacyl-sn-glycerol. Phosphatidylcholine + H2O <=> 1,2-Diacyl-sn-glycerol + Choline phosphate (R01312, EC 3.1.4.3). Catalysed by phospholipase C: ASN_643, plcN (ASN_2503).
  sn-Glycero-3-phosphocholine => sn-Glycerol 3-phosphate + Choline. sn-Glycero-3-phosphocholine + H2O <=> Choline + sn-Glycerol 3-phosphate (R01030, EC 3.1.4.46). Catalysed by glycerophosphoryl diester phosphodiesterase: glpQ (ASN_2614), glpQ (ASN_873).
  sn-Glycerol 3-phosphate <=> Glycerone phosphate. sn-Glycerol 3-phosphate + NAD+ <=> Glycerone phosphate + NADH + H+ (R00842, EC 1.1.1.94). Catalysed by glycerol-3-phosphate dehydrogenase (NAD(P)+): gpsA (ASN_841).
  1-Acyl-sn-glycerol 3-phosphate => Phosphatidate. Phosphatidate + CoA <=> 1-Acyl-sn-glycerol 3-phosphate + Acyl-CoA (R02241, EC 2.3.1.51). Catalysed by 1-acyl-sn-glycerol-3-phosphate acyltransferase: ASN_374.
  sn-Glycerol 3-phosphate <=> Glycerone phosphate. sn-Glycerol 3-phosphate + NADP+ <=> Glycerone phosphate + NADPH + H+ (R00844, EC 1.1.1.94). Catalysed by glycerol-3-phosphate dehydrogenase (NAD(P)+): gpsA.
  sn-Glycerol 3-phosphate <=> Glycerone phosphate. sn-Glycerol 3-phosphate + FAD <=> Glycerone phosphate + FADH2 (R00848, EC 1.1.5.3). Catalysed by glycerol-3-phosphate dehydrogenase: glpD (ASN_3594).
  sn-Glycerol 3-phosphate => 1-Acyl-sn-glycerol 3-phosphate. Acyl phosphate + sn-Glycerol 3-phosphate <=> 1-Acyl-sn-glycerol 3-phosphate + Orthophosphate (R12241, EC 2.3.1.275). Catalysed by acyl phosphate:glycerol-3-phosphate acyltransferase: plsY (ASN_390).
  Phosphatidylethanolamine => Ethanolamine phosphate + 1,2-Diacyl-sn-glycerol. Phosphatidylethanolamine + H2O <=> 1,2-Diacyl-sn-glycerol + Ethanolamine phosphate (R02052, EC 3.1.4.3). Catalysed by phospholipase C: ASN_643, plcN.
  sn-Glycero-3-phosphoethanolamine => Ethanolamine + sn-Glycerol 3-phosphate. sn-Glycero-3-phosphoethanolamine + H2O <=> Ethanolamine + sn-Glycerol 3-phosphate (R01470, EC 3.1.4.46). Catalysed by glycerophosphoryl diester phosphodiesterase: glpQ.
  CDP-diacylglycerol => Phosphatidylglycerophosphate. CDP-diacylglycerol + sn-Glycerol 3-phosphate <=> CMP + Phosphatidylglycerophosphate (R01801, EC 2.7.8.5). Catalysed by CDP-diacylglycerol---glycerol-3-phosphate 3-phosphatidyltransferase: pgsA (ASN_3780).
  Phosphatidylglycerophosphate => Phosphatidylglycerol. Phosphatidylglycerophosphate + H2O <=> Phosphatidylglycerol + Orthophosphate (R02029, EC 3.1.3.27). Catalysed by phosphatidylglycerophosphatase A: pgpA (ASN_3640).
  Phosphatidylglycerol => 1,2-Diacyl-sn-glycerol + 1,2-Diacyl-sn-glycerol. Phosphatidylglycerol + H2O <=> 1,2-Diacyl-sn-glycerol + sn-Glycerol 3-phosphate (R02027, EC 3.1.4.3). Catalysed by phospholipase C: ASN_643, plcN.
  Phosphatidylglycerol => Cardiolipin. 2 Phosphatidylglycerol <=> Cardiolipin + Glycerol (R07390, EC 2.7.8.-). Catalysed by cardiolipin synthase A/B: cls (ASN_3653).

Name of this pathway: Glycerophospholipid metabolism - Acetobacter senegalensis
KEGG pathway asz00564
Class: Metabolism > Lipid metabolism

Modules complete in this genome:
  Phosphatidylcholine (PC) biosynthesis, PE => PC (M00091)
  Phosphatidylethanolamine (PE) biosynthesis, PA => PS => PE (M00093)
